One subsystem of EMBL GEMs Ileibacterium valens NYU BL A3, a genome-scale metabolic model of Ileibacterium valens NYU BL A3: 4 reactions and 2 genes.
The model file names no subsystems; reactions are grouped by the subsystem or pathway that their identifiers have in BiGG, VMH, KEGG or MetaCyc, so a group may be only a fragment of its pathway.

1. R R  butanediol dehydrogenase, EC 1.1.1.4
   NAD+ + R R 2 3 Butanediol <=> H+ + NADH + R Acetoin  (cytosol)
   Genes: WP_075820921.1

2. Butyrate kinase, EC 2.7.2.7
   ATP + Butyrate (n-C4:0) => ADP + Butanoyl phosphate  (cytosol)

3. Phosphate butyryltransferase, EC 2.3.1.19
   Butanoyl-CoA + Phosphate <=> CoA + Butanoyl phosphate  (cytosol)
   Genes: WP_075820647.1

4. HCO3 equilibration reaction, EC 4.2.1.1
   CO2 + H2O <=> H+ + Bicarbonate  (cytosol)
   Genes: none (spontaneous)

Subsystem: Butanoate metabolism